A KEGG organism pathway
Organism: Aliarcobacter cibarius (Prokaryotes > Bacteria > Campylobacterota > Aliarcobacter)
The steps and any description are KEGG's general ones. This genome's genes are matched to them by orthology.

Reaction sequence 1:
(1) Oxaloacetate => Phosphoenolpyruvate. ATP + Oxaloacetate <=> ADP + Phosphoenolpyruvate + CO2 (R00341, EC 4.1.1.49). Catalysed by phosphoenolpyruvate carboxykinase (ATP): pckA (ACBT_1326).
(2) Phosphoenolpyruvate <=> 2-Phospho-D-glycerate. 2-Phospho-D-glycerate <=> Phosphoenolpyruvate + H2O (R00658, EC 4.2.1.11). Catalysed by enolase 1/2/3: eno (ACBT_0340).
(3) 2-Phospho-D-glycerate <=> 3-Phospho-D-glycerate (R01518, EC 5.4.2.12). Catalysed by 2,3-bisphosphoglycerate-independent phosphoglycerate mutase: pgm (ACBT_0542).
(4) 3-Phospho-D-glycerate <=> 3-Phospho-D-glyceroyl phosphate. ATP + 3-Phospho-D-glycerate <=> ADP + 3-Phospho-D-glyceroyl phosphate (R01512, EC 2.7.2.3). Catalysed by phosphoglycerate kinase: pgk (ACBT_0440).
(5) 3-Phospho-D-glyceroyl phosphate <=> D-Glyceraldehyde 3-phosphate. D-Glyceraldehyde 3-phosphate + Orthophosphate + NAD+ <=> 3-Phospho-D-glyceroyl phosphate + NADH + H+ (R01061, EC 1.2.1.12). Catalysed by glyceraldehyde 3-phosphate dehydrogenase (phosphorylating): gapA (ACBT_0439), ACBT_2130.
(6) D-Glyceraldehyde 3-phosphate <=> Glycerone phosphate (R01015, EC 5.3.1.1). Catalysed by triosephosphate isomerase (TIM): tpiA (ACBT_0441).
(7) Glycerone phosphate + D-Glyceraldehyde 3-phosphate <=> D-Fructose 1,6-bisphosphate. D-Fructose 1,6-bisphosphate <=> Glycerone phosphate + D-Glyceraldehyde 3-phosphate (R01068, EC 4.1.2.13). Catalysed by fructose-bisphosphate aldolase, class II: fbaA (ACBT_1857).
(8) D-Fructose 1,6-bisphosphate => D-Fructose 6-phosphate. D-Fructose 1,6-bisphosphate + H2O <=> D-Fructose 6-phosphate + Orthophosphate (R00762, EC 3.1.3.11). Catalysed by fructose-1,6-bisphosphatase I: fbp (ACBT_1321).

Reaction sequence 2:
(1) Pyruvate + Thiamin diphosphate => 2-(alpha-Hydroxyethyl)thiamine diphosphate. Pyruvate + Thiamin diphosphate <=> 2-(alpha-Hydroxyethyl)thiamine diphosphate + CO2 (R00014, EC 1.2.4.1). Catalysed by pyruvate dehydrogenase E1 component: aceE (ACBT_1019).
(2) 2-(alpha-Hydroxyethyl)thiamine diphosphate + Enzyme N6-(lipoyl)lysine <=> [Dihydrolipoyllysine-residue acetyltransferase] S-acetyldihydrolipoyllysine + Thiamin diphosphate (R03270, EC 1.2.4.1). Catalysed by pyruvate dehydrogenase E1 component: aceE.
(3) [Dihydrolipoyllysine-residue acetyltransferase] S-acetyldihydrolipoyllysine <=> Acetyl-CoA + Enzyme N6-(dihydrolipoyl)lysine. Acetyl-CoA + Enzyme N6-(dihydrolipoyl)lysine <=> CoA + [Dihydrolipoyllysine-residue acetyltransferase] S-acetyldihydrolipoyllysine (R02569, EC 2.3.1.12). Catalysed by pyruvate dehydrogenase E2 component (dihydrolipoyllysine-residue acetyltransferase): aceF (ACBT_1018).
- Alternative to steps 1-3: Pyruvate => Acetyl-CoA. Pyruvate + CoA + NAD+ <=> Acetyl-CoA + CO2 + NADH + H+ (R00209, EC 1.2.1.104). Catalysed by pyruvate dehydrogenase E1 component: aceE; dihydrolipoyl dehydrogenase: lpdA (ACBT_1017); pyruvate dehydrogenase E2 component (dihydrolipoyllysine-residue acetyltransferase): aceF. Alternatively: 2 Reduced ferredoxin + Acetyl-CoA + CO2 + 2 H+ <=> 2 Oxidized ferredoxin + Pyruvate + CoA (R01196, EC 1.2.7.11). Catalysed by 2-oxoglutarate/2-oxoacid ferredoxin oxidoreductase subunit alpha: oorA (ACBT_1576); 2-oxoglutarate/2-oxoacid ferredoxin oxidoreductase subunit beta: oorB (ACBT_1577).
(4) Enzyme N6-(dihydrolipoyl)lysine <=> Enzyme N6-(lipoyl)lysine. Enzyme N6-(dihydrolipoyl)lysine + NAD+ <=> Enzyme N6-(lipoyl)lysine + NADH + H+ (R07618, EC 1.8.1.4). Catalysed by dihydrolipoyl dehydrogenase: lpdA.

Reaction sequence 3 (genes listed for only part of it):
(1) alpha-D-Glucose => alpha-D-Glucose 6-phosphate. Reaction R01786 or R02189 or R09085. No gene is listed for this step.
(2) alpha-D-Glucose 6-phosphate <=> D-Fructose 6-phosphate (R13199, EC 5.3.1.9). Catalysed by glucose-6-phosphate isomerase: pgi (ACBT_1277).
(3) D-Fructose 6-phosphate => D-Fructose 1,6-bisphosphate. Reaction R00756 or R05805. No gene is listed for this step.
(4) D-Fructose 1,6-bisphosphate <=> Glycerone phosphate + D-Glyceraldehyde 3-phosphate. Reaction R01068 (fbaA), as in step 7 of reaction sequence 1.
(5) Glycerone phosphate <=> D-Glyceraldehyde 3-phosphate. Reaction R01015 (tpiA), as in step 6 of reaction sequence 1.
(6) D-Glyceraldehyde 3-phosphate <=> 3-Phospho-D-glyceroyl phosphate. Reaction R01061 (gapA, ACBT_2130), as in step 5 of reaction sequence 1.
(7) 3-Phospho-D-glyceroyl phosphate <=> 3-Phospho-D-glycerate. Reaction R01512 (pgk), as in step 4 of reaction sequence 1.
(8) 3-Phospho-D-glycerate <=> 2-Phospho-D-glycerate. Reaction R01518 (pgm), as in step 3 of reaction sequence 1.
(9) 2-Phospho-D-glycerate <=> Phosphoenolpyruvate. Reaction R00658 (eno), as in step 2 of reaction sequence 1.
(10) Phosphoenolpyruvate => Pyruvate. ATP + Pyruvate <=> ADP + Phosphoenolpyruvate (R00200, EC 2.7.1.40). Catalysed by pyruvate kinase: pykF (ACBT_1965).

Further reactions:
- alpha-D-Glucose 6-phosphate <=> beta-D-Glucose 6-phosphate (R02739, EC 5.3.1.9). Catalysed by glucose-6-phosphate isomerase: pgi.
- alpha-D-Glucose 6-phosphate <=> beta-D-Fructose 6-phosphate (R02740, EC 5.3.1.9). Catalysed by glucose-6-phosphate isomerase: pgi.
- Acetate => Acetyl-CoA. ATP + Acetate + CoA <=> AMP + Diphosphate + Acetyl-CoA (R00235, EC 6.2.1.1). Catalysed by acetyl-CoA synthetase: ACBT_0662.
- Acetaldehyde <=> Acetate. Acetaldehyde + NADP+ + H2O <=> Acetate + NADPH + H+ (R00711, EC 1.2.1.-). Catalysed by aldehyde dehydrogenase: aldB (ACBT_2203).
- D-Glucose 1-phosphate <=> alpha-D-Glucose 6-phosphate (R00959, EC 5.4.2.2). Catalysed by phosphomannomutase / phosphoglucomutase: ACBT_1275.

Name of this pathway: Glycolysis / Gluconeogenesis - Aliarcobacter cibarius
KEGG pathway acib00010
Class: Metabolism > Carbohydrate metabolism

Modules complete in this genome:
- Glycolysis, core module involving three-carbon compounds (M00002)
- Gluconeogenesis, oxaloacetate => fructose-6P (M00003)
- Pyruvate oxidation, pyruvate => acetyl-CoA (M00307)
